Glutathione Metabolism III (SMP0528079)

Organism: Sutterella parvirubra YIT 11816
Category: Metabolite Pathway / Metabolic
Propagated by homology from SMP0002032

Summary
The biosynthesis of glutathione starts with the introduction of L-glutamic acid through either a glutamate:sodium symporter, glutamate / aspartate : H+ symporter GltP or a glutamate / aspartate ABC transporter. Once in the cytoplasm, L-glutamice acid reacts with L-cysteine through an ATP glutamate-cysteine ligase resulting in gamma-glutamylcysteine. This compound reacts which Glycine through an ATP driven glutathione synthetase thus catabolizing Glutathione. This compound is metabolized through a spontaneous reaction with an oxidized glutaredoxin resulting in a reduced glutaredoxin and an oxidized glutathione. This compound is reduced by a NADPH glutathione reductase resulting in a glutathione.

Reactions among these elements
1. 2 Glutathione + an oxidized glutaredoxin => Oxidized glutathione + a reduced glutaredoxin

Proteins
Lysine-specific permease; Transport protein; Succinate dehydrogenase iron-sulfur subunit; Oxidoreductase; Glutamate/aspartate transport system permease protein gltK

Genes in the diagram
HMPREF9440_02325, dctA, HMPREF9440_01457, HMPREF9440_00782, HMPREF9440_02076, HMPREF9440_02496, HMPREF9440_00193, HMPREF9440_01460, HMPREF9440_01459, HMPREF9440_01458

Compounds and other labels in the diagram
1-Amino-propan-2-ol; 2-(S-Glutathionyl)acetyl chloride; 2-(S-Glutathionyl)acetyl glutathione; 3,4-Dihydro-3-hydroxy-4-S-glutathionyl bromobenzene; Adenosine diphosphate; Adenosine triphosphate; an oxidized glutaredoxin; a reduced glutaredoxin; Aspartate; Benzo[a]pyrene-4,5-oxide; Bromobenzene-3,4-oxide; Disulfide ; Glutathione; Glycine; Hydrochloric acid; Hydrogen Ion; L-Cysteine; L-Glutamic acid; NADP; NADPH; Oxidized glutathione; Phosphate; Protein; Pyridine; Sodium; Water; γ-Glutamylcysteine